Siroheme biosynthesis in Ruegeria arenilitoris

Class: Porphyrin-containing compound metabolism. Proteins placed by automatic annotation (unreviewed entries).

Other members. Genes: sumT_1 (RUA8715_00344, A0A238JU55), sumT_2 (RUA8715_01132, A0A238JYB9), sumT_3 (RUA8715_01645, A0A238KBU9)
